Organism: Pestalotiopsis fici W106-1. Proteins placed by automatic annotation (unreviewed entries).

Member: very-long-chain (3R)-3-hydroxyacyl-CoA dehydratase (EC 4.2.1.134). Genes: PFICI_11745 (W3WR91), PFICI_02491 (W3XGW2)
  a very-long-chain (3R)-3-hydroxyacyl-CoA = a very-long-chain (2E)-enoyl-CoA + H2O [RHEA:45812]
Member: very-long-chain 3-oxoacyl-CoA reductase (EC 1.1.1.330). Genes: PFICI_04826 (W3XA64)
  a very-long-chain (3R)-3-hydroxyacyl-CoA + NADP(+) = a very-long-chain 3-oxoacyl-CoA + NADPH + H(+) [RHEA:48680]

Pathway: fatty acid biosynthesis (lipid metabolism) in Pestalotiopsis fici W106-1.
